Pathway: Pyruvate metabolism - Etheostoma spectabile (orangethroat darter)
KEGG pathway esp00620
Organism: Etheostoma spectabile (orangethroat darter) (Eukaryotes > Animals > Fishes > other Teleostei)
Derived from the reference map by orthology, which does not show that the pathway is active here.
Class: Metabolism > Carbohydrate metabolism

[Pyruvate oxidation, pyruvate => acetyl-CoA (module M00307, complete in this genome)]
Step 1: Pyruvate + Thiamin diphosphate => 2-(alpha-Hydroxyethyl)thiamine diphosphate. Pyruvate + Thiamin diphosphate <=> 2-(alpha-Hydroxyethyl)thiamine diphosphate + CO2 (R00014, EC 1.2.4.1). Catalysed by pyruvate dehydrogenase E1 component subunit alpha: pdha1a (116700808), 116672622; pyruvate dehydrogenase E1 component subunit beta: pdhb (116687914).
Step 2: 2-(alpha-Hydroxyethyl)thiamine diphosphate + Enzyme N6-(lipoyl)lysine <=> [Dihydrolipoyllysine-residue acetyltransferase] S-acetyldihydrolipoyllysine + Thiamin diphosphate (R03270, EC 1.2.4.1). Catalysed by pyruvate dehydrogenase E1 component subunit alpha: pdha1a, 116672622; pyruvate dehydrogenase E1 component subunit beta: pdhb.
Step 3: [Dihydrolipoyllysine-residue acetyltransferase] S-acetyldihydrolipoyllysine <=> Acetyl-CoA + Enzyme N6-(dihydrolipoyl)lysine. Acetyl-CoA + Enzyme N6-(dihydrolipoyl)lysine <=> CoA + [Dihydrolipoyllysine-residue acetyltransferase] S-acetyldihydrolipoyllysine (R02569, EC 2.3.1.12). Catalysed by pyruvate dehydrogenase E2 component (dihydrolipoyllysine-residue acetyltransferase): dlat (116700008).
  Alternative to steps 1-3: Pyruvate => Acetyl-CoA. Pyruvate + CoA + NAD+ <=> Acetyl-CoA + CO2 + NADH + H+ (R00209, EC 1.2.1.104). Catalysed by pyruvate dehydrogenase E1 component subunit alpha: pdha1a, 116672622; pyruvate dehydrogenase E1 component subunit beta: pdhb; dihydrolipoyl dehydrogenase: dld (116686527); pyruvate dehydrogenase E2 component (dihydrolipoyllysine-residue acetyltransferase): dlat.
Step 4: Enzyme N6-(dihydrolipoyl)lysine <=> Enzyme N6-(lipoyl)lysine. Enzyme N6-(dihydrolipoyl)lysine + NAD+ <=> Enzyme N6-(lipoyl)lysine + NADH + H+ (R07618, EC 1.8.1.4). Catalysed by dihydrolipoyl dehydrogenase: dld.

[Further reactions]
  (S)-Malate <=> Pyruvate + CO2. (S)-Malate + NADP+ <=> Pyruvate + CO2 + NADPH + H+ (R00216, EC 1.1.1.40). Catalysed by malate dehydrogenase (oxaloacetate-decarboxylating)(NADP+): me3 (116697745), me1 (116691403).
  Oxaloacetate <=> (S)-Malate. (S)-Malate + NAD+ <=> Oxaloacetate + NADH + H+ (R00342, EC 1.1.1.37). Catalysed by malate dehydrogenase: mdh1ab (116705257), 116689727; malate dehydrogenase: mdh2 (116690746).
  Phosphoenolpyruvate => Pyruvate. ATP + Pyruvate <=> ADP + Phosphoenolpyruvate (R00200, EC 2.7.1.40). Catalysed by pyruvate kinase: pklr (116691099), pkma (116669360), pkmb (116694307).
  Acetyl phosphate => Acetate. Acetyl phosphate + H2O <=> Acetate + Orthophosphate (R00317, EC 3.6.1.7). Catalysed by acylphosphatase: acyp1 (116670063).
  Acetate <=> Acetyl adenylate. ATP + Acetate <=> Diphosphate + Acetyl adenylate (R00316, EC 6.2.1.1). Catalysed by acetyl-CoA synthetase: acss2l (116699418), acss1 (116706550), 116693032.
  Acetyl adenylate <=> Acetyl-CoA. Acetyl adenylate + CoA <=> AMP + Acetyl-CoA (R00236, EC 6.2.1.1). Catalysed by acetyl-CoA synthetase: acss2l, acss1, 116693032.
  Acetyl-CoA => Acetoacetyl-CoA. 2 Acetyl-CoA <=> CoA + Acetoacetyl-CoA (R00238, EC 2.3.1.9). Catalysed by acetyl-CoA C-acetyltransferase: acat2 (116705848), acat1 (116701060).
  (S)-Malate <=> Pyruvate. (S)-Malate + NAD+ <=> Pyruvate + CO2 + NADH + H+ (R00214, EC 1.1.1.38). Catalysed by malate dehydrogenase (oxaloacetate-decarboxylating): 116690162, 116684794.
  Pyruvate => Oxaloacetate. ATP + Pyruvate + HCO3- <=> ADP + Orthophosphate + Oxaloacetate (R00344, EC 6.4.1.1). Catalysed by pyruvate carboxylase: pcxb (116686553).
  Acetyl-CoA => Malonyl-CoA. ATP + Acetyl-CoA + HCO3- <=> ADP + Orthophosphate + Malonyl-CoA (R00742, EC 6.4.1.2). Catalysed by acetyl-CoA carboxylase / biotin carboxylase 2: acacb (116689793); acetyl-CoA carboxylase / biotin carboxylase 1: acaca (116700226).
  (R)-Lactate => Pyruvate. (R)-Lactate + 2 Ferricytochrome c <=> Pyruvate + 2 Ferrocytochrome c + 2 H+ (R00197, EC 1.1.2.4). Catalysed by D-lactate dehydrogenase (cytochrome): 116693419, 116694564.
  Phosphoenolpyruvate => Pyruvate. Nucleoside triphosphate + Pyruvate <=> NDP + Phosphoenolpyruvate (R02320, EC 2.7.1.40). Catalysed by pyruvate kinase: pklr, pkma, pkmb.
  Oxaloacetate <=> Phosphoenolpyruvate. GTP + Oxaloacetate <=> GDP + Phosphoenolpyruvate + CO2 (R00431, EC 4.1.1.32). Catalysed by phosphoenolpyruvate carboxykinase (GTP): pck1 (116687862), pck2 (116672175).
  Oxaloacetate <=> Phosphoenolpyruvate. ITP + Oxaloacetate <=> IDP + Phosphoenolpyruvate + CO2 (R00726, EC 4.1.1.32). Catalysed by phosphoenolpyruvate carboxykinase (GTP): pck1, pck2.
  (S)-Malate <=> Fumarate. (S)-Malate <=> Fumarate + H2O (R01082, EC 4.2.1.2). Catalysed by fumarate hydratase, class II: fh (116695131).
  (S)-Lactate <=> Pyruvate. (S)-Lactate + NAD+ <=> Pyruvate + NADH + H+ (R00703, EC 1.1.1.27). Catalysed by L-lactate dehydrogenase: 116694117, ldha (116694273), ldhba (116672892).
  Ethanol <=> Acetaldehyde. Ethanol + NADP+ <=> Acetaldehyde + NADPH + H+ (R00746, EC 1.1.1.2). Catalysed by alcohol dehydrogenase (NADP+): akr1a1b (116695932), akr1a1a (116689263).
  Acetaldehyde <=> Acetate. Acetaldehyde + NAD+ + H2O <=> Acetate + NADH + H+ (R00710, EC 1.2.1.3). Catalysed by aldehyde dehydrogenase (NAD+): 116690601, 116685511, aldh3a2b (116700185), aldh16a1 (116702580), 116671899; aldehyde dehydrogenase family 9 member A1: aldh9a1b (116699766), 116696438; aldehyde dehydrogenase family 7 member A1: aldh7a1 (116696284).
  Ethanol <=> Acetaldehyde. Ethanol + NAD+ <=> Acetaldehyde + NADH + H+ (R00754, EC 1.1.1.1). Catalysed by S-(hydroxymethyl)glutathione dehydrogenase / alcohol dehydrogenase: 116669932, 116669933, 116696518, 116696519.
  (R)-S-Lactoylglutathione => (R)-Lactate. (R)-S-Lactoylglutathione + H2O <=> Glutathione + (R)-Lactate (R01736, EC 3.1.2.6). Catalysed by hydroxyacylglutathione hydrolase: hagh (116702522).
  (R)-Lactaldehyde <=> Methylglyoxal. (R)-Lactaldehyde + NAD+ <=> Methylglyoxal + NADH + H+ (R02527, EC 1.1.1.79). Catalysed by glyoxylate/hydroxypyruvate reductase: grhpra (116697101), grhprb (116669998).
  (R)-S-Lactoylglutathione <=> Methylglyoxal. (R)-S-Lactoylglutathione <=> Glutathione + Methylglyoxal (R02530, EC 4.4.1.5). Catalysed by lactoylglutathione lyase: glo1 (116694196).

[Compounds on the reference map, across all species]
Pyruvate; Acetyl-CoA; Acetate; Oxaloacetate; Succinate; Formate; Thiamin diphosphate; Phosphoenolpyruvate; Malonyl-CoA; Acetaldehyde; Fumarate; (S)-Malate; (S)-Lactate; Acetyl phosphate; (R)-Lactate; Acetoacetyl-CoA; (S)-Lactaldehyde; Ethanol; Methylglyoxal; (R)-Lactaldehyde; (R)-2-Hydroxybutane-1,2,4-tricarboxylate; (R)-2-Ethylmalate; alpha-Isopropylmalate; Acetylenedicarboxylate; (R)-S-Lactoylglutathione; 2-Hydroxyethylenedicarboxylate; 2-(alpha-Hydroxyethyl)thiamine diphosphate; Acetyl adenylate; 2-Propylmalate; Enzyme N6-(lipoyl)lysine; Enzyme N6-(dihydrolipoyl)lysine; [Dihydrolipoyllysine-residue acetyltransferase] S-acetyldihydrolipoyllysine

[Modules complete in this genome]
  Pyruvate oxidation, pyruvate => acetyl-CoA (M00307)

[Related pathways]
  Glycolysis / Gluconeogenesis; Citrate cycle (TCA cycle); Fatty acid biosynthesis; Alanine, aspartate and glutamate metabolism; Glycine, serine and threonine metabolism; Valine, leucine and isoleucine biosynthesis; Glyoxylate and dicarboxylate metabolism; Propanoate metabolism; Butanoate metabolism; Nicotinate and nicotinamide metabolism
